Organism: Trochodendron aralioides
Source: MapMan bin assignment (PLAZA 5.0)

Genes assigned to this bin (1):
- TAR636G1600

MapMan bin: Photosynthesis > photophosphorylation > photosystem I > assembly and maintenance > assembly factor (PSA2)
Identifier: 1.1.4.3.7
Parent bin: Photosynthesis > photophosphorylation > photosystem I > assembly and maintenance
